L-arginine biosynthesis in Pontibacter akesuensis

Class: Amino-acid biosynthesis. Proteins placed by automatic annotation (unreviewed entries).

Sub-pathway: N(2)-acetyl-L-ornithine from L-glutamate
Step 2 of 4: acetylglutamate kinase (EC 2.7.2.8). Genes: argB (SAMN04487941_0574, A0A1I7FYV1)
  N-acetyl-L-glutamate + ATP = N-acetyl-L-glutamyl 5-phosphate + ADP [RHEA:14629]
Step 3 of 4: N-acetyl-gamma-glutamyl-phosphate reductase (EC 1.2.1.38). Genes: argC (SAMN04487941_0571, A0A1I7FYP1)
  N-acetyl-L-glutamate 5-semialdehyde + phosphate + NADP(+) = N-acetyl-L-glutamyl 5-phosphate + NADPH + H(+) [RHEA:21588]

Sub-pathway: carbamoyl phosphate from bicarbonate
Step 1 of 1: carbamoyl-phosphate synthase (glutamine-hydrolyzing) (EC 6.3.5.5). Genes: carA (SAMN04487941_2871, A0A1I7JHB8)
  hydrogencarbonate + L-glutamine + 2 ATP + H2O = carbamoyl phosphate + L-glutamate + 2 ADP + phosphate + 2 H(+) [RHEA:18633]
  L-glutamine + H2O = L-glutamate + NH4(+) [RHEA:15889]

Sub-pathway: L-arginine from L-ornithine and carbamoyl phosphate
Step 3 of 3: argininosuccinate lyase (EC 4.3.2.1). Genes: argH (SAMN04487941_0576, A0A1I7FZ85)
  2-(N(omega)-L-arginino)succinate = fumarate + L-arginine [RHEA:24020]

Not placed at a step:
Member: N-succinylornithine carbamoyltransferase (EC 2.1.3.11). Genes: argF' (SAMN04487941_0573, A0A1I7FZ35)
  N(2)-succinyl-L-ornithine + carbamoyl phosphate = N(2)-succinyl-L-citrulline + phosphate + H(+) [RHEA:25884]
Other members. Genes: SAMN04487941_0570 (A0A1I7FYM9)
